MapMan bin: Protein homeostasis > ubiquitin-proteasome system > ubiquitin-fold protein conjugation > RUB/NEDD8 conjugation (neddylation) > RUB ligase E3 activities > RUB ligase E3 protein (DCN1)
Species: Daucus carota
Database: MapMan bin assignment (PLAZA 5.0)
Identifier: 19.2.2.3.4.2
Parent bin: Protein homeostasis > ubiquitin-proteasome system > ubiquitin-fold protein conjugation > RUB/NEDD8 conjugation (neddylation) > RUB ligase E3 activities

Genes assigned to this bin (1):
- DCAR_016849
